7-cyano-7-deazaguanine biosynthesis in Caldivirga maquilingensis IC-167

Class: Purine metabolism. Proteins placed by automatic annotation (unreviewed entries).

Member: 7-cyano-7-deazaguanine synthase (EC 6.3.4.20). Genes: queC (Cmaq_1261, A8ME82)
  7-carboxy-7-carbaguanine + NH4(+) + 2 ATP = 7-cyano-7-carbaguanine + 2 AMP + 2 diphosphate + 2 H(+) [RHEA:27982]
